Organism: Cucumis sativus
Source: MapMan bin assignment (MapMan store resource 536)

Genes assigned to this bin (1):
- csav3_3g035590

MapMan bin: RNA processing > RNA modification > RNA 5'-end processing > RNA-dependent RNase P complex > component RPP29/POP4
Identifier: 16.2.1.2.4
Parent bin: RNA processing > RNA modification > RNA 5'-end processing > RNA-dependent RNase P complex
